Complement and coagulation cascades - Mirounga angustirostris (Northern elephant seal)
KEGG pathway mano04610
Organism: Mirounga angustirostris (Northern elephant seal) (Eukaryotes > Animals > Mammals > Carnivora)
The steps and any description are KEGG's general ones. This genome's genes are matched to them by orthology.
Only part of this genome's gene assignments is listed here.
Class: Organismal Systems > Immune system

[Interactions and regulation (reference wiring, genes placed by orthology)]
- F7 activates Coagulation factor VIIa.
- C3 activates Complement C3(H2O).
- The complex of Complement C3(H2O) + CFD activates Complement C3(H2O)/Complement factor Bb.
- Complement C3(H2O)/Complement factor Bb activates C3.
- C3 activates Complement component 3b.
- SERPINC1/SERPINA5 inhibits Coagulation factor IXa.
- The complex of VWF + F8 activates Coagulation factor VIIIa.
- SERPINC1/SERPING1 inhibits Coagulation factor XIa, Coagulation factor XIIa and Plasma kallikrein.
- Coagulation factor XIIa activates F11 and KLKB1.
- F11 activates Coagulation factor XIa.
- Coagulation factor XIa activates F9.
- F9 activates Coagulation factor IXa.
- KLKB1 activates Plasma kallikrein.
- Plasma kallikrein activates F12.
- F12 activates Coagulation factor XIIa.
- Bradykinin activates BDKRB1/BDKRB2.
- SERPING1 inhibits C1QA group (C1QA, C1QB, C1R, C1S) and MASP1/MASP2.
- C1QA group activates 123837584 [C4] and C2.
- 123837584 [C4] activates Complement component 4b/Complement component 2a.
- Complement component 4b/Complement component 2a activates C3.
- C3 activates C3a anaphylatoxin.
- C3a anaphylatoxin activates C3AR1.
- C2 activates Complement component 4b/Complement component 2a.
- MASP1/MASP2 activates 123837584 [C4] and C2.
- CFD activates the complex of Complement C3(H2O) + CFB.
- TFPI inhibits Coagulation factor VIIa and Coagulation factor Xa.
- The complex of Coagulation factor Xa + Coagulation factor Va activates F2.
- F2 activates Thrombin.
- Thrombin activates FGA/FGB/FGG, F13A1/F13B, F2R, F2RL2/F2RL3, CPB2, C3 and C5.
- C5 activates Complement component 5b and C5a anaphylatoxin.
- C5a anaphylatoxin activates C5AR1.
- F13A1/F13B activates Coagulation factor XIIIa.
- CPB2 inhibits Plasmin.
- Plasmin activates C3 and C5.
- FGA/FGB/FGG activates Fibrin.
- F5 activates Coagulation factor Va.
- SERPINA5 inhibits APC.
- APC inhibits SERPINE1/SERPINA5/SERPINE2.
- APC activates F2R.
- SERPINE1/SERPINA5/SERPINE2 inhibits PLAT and PLAU.
- PLAU activates PLAUR.
- The complex of Complement component 3b + CFD activates Complement component 3b/Complement factor Bb.
- Complement component 3b/Complement factor Bb activates C3.
- CFD activates the complex of Complement component 3b + CFB.
- CFHR5/123845393 [CFHR1_2_3] inhibits CFH.
- SERPINC1/SERPINA5 inhibits Coagulation factor Xa.
- The complex of Thrombin + PROCR activates PROC.
- PROC activates APC.
- The complex of APC + PROS1 inhibits Coagulation factor Va and Coagulation factor VIIIa.
- 123843985 [A2M] inhibits PLAU.
- SERPINA1/SERPING1 inhibits PLAU.
- The complex of C4BPA + CFI activates Complement component 4b.
- Complement component 4b/Complement component 2a/Complement component 3b activates C5.
- Complement component 3b/Complement factor Bb activates C5.
- The complex of CFI + CFH activates Complement component 3b.
- Complement component 3b activates VSIG4.
- SERPINC1/SERPINA5/SERPINE2 inhibits Thrombin.
- 123843985 [A2M] inhibits Thrombin.
- 123843985 [A2M] inhibits Plasmin.
- SERPINA1/SERPINE2/SERPING1 inhibits Plasmin.
- CD59 inhibits Complement component 5b.
- CFI activates Complement iC3b.
- Complement iC3b activates VSIG4, ITGAM/ITGB2 and ITGAX/ITGB2.
- CLU inhibits Complement component 5b.
- VTN inhibits the complex of C6 group (C6, C7, C8A, C8B, C8G, C9) + Complement component 5b.

[Genes]
- CPB2 (123838600): carboxypeptidase B2 [K01300; EC 3.4.17.20]
- F2 (123856430): coagulation factor II (thrombin) [K01313; EC 3.4.21.5]
- F7 (123838804): coagulation factor VII [K01320; EC 3.4.21.21]
- F9 (123840321): coagulation factor IX (Christmas factor) [K01321; EC 3.4.21.22]
- F11 (123847375): coagulation factor XI [K01323; EC 3.4.21.27]
- KLKB1 (123847862): plasma kallikrein [K01324; EC 3.4.21.34]
- F12 (123861344): coagulation factor XII (Hageman factor) [K01328; EC 3.4.21.38]
- C1R (123841795): complement component 1, r subcomponent [K01330; EC 3.4.21.41]
- C1S (123844003): complement component 1, s subcomponent [K01331; EC 3.4.21.42]
- C2 (123837580): complement component 2 [K01332; EC 3.4.21.43]
- CFI (123848322): complement factor I [K01333; EC 3.4.21.45]
- CFD (123834337): complement factor D [K01334; EC 3.4.21.46]
- CFB (123837582): complement factor B [K01335; EC 3.4.21.47]
- PLAT (123847977): tissue plasminogen activator [K01343; EC 3.4.21.68]
- PROC (123839524): protein C (activated) [K01344; EC 3.4.21.69]
- PLAU (123846560): urokinase plasminogen activator [K01348; EC 3.4.21.73]
- F8 (123851076): coagulation factor VIII [K03899]
- VWF (123840196): von Willebrand factor [K03900]
- F3 (123841976): coagulation factor III (tissue factor) [K03901]
- F5 (123846255): coagulation factor V (labile factor) [K03902]
- FGA (123847507): fibrinogen alpha chain [K03903]
- FGB (123848150): fibrinogen beta chain [K03904]
- FGG (123848832): fibrinogen gamma chain [K03905]
- F13B (123845363): coagulation factor XIII B polypeptide [K03906]
- PROS1 (123863312): protein S [K03908]
- TFPI (123839035): tissue factor pathway inhibitor [K03909]
- 123843985: alpha-2-macroglobulin [K03910]
- SERPINC1 (123846227): antithrombin III [K03911]
- SERPINA5 (123862499): protein C inhibitor [K03913]
- F2R (123859175): coagulation factor II (thrombin) receptor [K03914]
- BDKRB1 (123862501): bradykinin receptor B1 [K03915]
- BDKRB2 (123861903): bradykinin receptor B2 [K03916]
- F13A1 (123837488): coagulation factor XIII A1 polypeptide [K03917; EC 2.3.2.13]
- SERPINE1 (123844786): plasminogen activator inhibitor 1 [K03982]
- SERPINA1 (123841249): alpha-1-antitrypsin [K03984]
- PLAUR (123855725): plasminogen activator, urokinase receptor [K03985]
- C1QA (123859985): complement C1q subcomponent subunit A [K03986]
- C1QB (123859983): complement C1q subcomponent subunit B [K03987]
- 123837584: complement C4-A-like [K03989]
- C3 (123834175): complement component 3 [K03990]
- MASP1 (123863528): mannan-binding lectin serine protease 1 [K03992; EC 3.4.21.-]
- MASP2 (123860083): mannan-binding lectin serine protease 2 [K03993; EC 3.4.21.104]
- C5 (123849246): complement component 5 [K03994]
- C6 (123863992): complement component 6 [K03995]
- C7 (123863999): complement component 7 [K03996]
- C8A (123858351): complement component 8 subunit alpha [K03997]
- C8B (123858350): complement component 8 subunit beta [K03998]
- C8G (123850164): complement component 8 subunit gamma [K03999]
- C9 (123853289): complement component 9 [K04000]
- SERPING1 (123857133): C1 inhibitor [K04001]
- C4BPA (123845370): complement component 4 binding protein alpha [K04002]
- CFH (123845663): complement factor H [K04004]
- CD55 (123846070): decay accelerating factor [K04006]
- CD59 (123857249): CD59 antigen [K04008]
- C3AR1 (123843996): C3a anaphylatoxin chemotactic receptor [K04009]
- C5AR1 (123855807): C5a anaphylatoxin chemotactic receptor 1 [K04010]
- F2RL2 (123859160): coagulation factor II (thrombin) receptor-like 2 [K04235]
- F2RL3 (123841607): coagulation factor II (thrombin) receptor-like 3 [K04236]
- VTN (123854311): vitronectin [K06251]
- ITGAM (123844674): integrin alpha M [K06461]
- ITGAX (123844675): integrin alpha X [K06462]
- ITGB2 (123863136): integrin beta 2 [K06464]
- PROCR (123851719): protein C receptor, endothelial (EPCR) [K06557]
- SERPINE2 (123838812): glia-derived nexin [K16643]
- CLU (123848051): clusterin [K17252]
- VSIG4 (123846966): V-set and immunoglobulin domain-containing protein 4 [K19822]
- 123845393: complement factor H-related protein 1/2/3 [K23815]
- CFHR5 (123845364): complement factor H-related protein 5 [K23817]
- ADTRP (123836887): androgen-dependent TFPI-regulating protein [K29010]
